Organism: Ascochyta lentis. Proteins placed by automatic annotation (unreviewed entries).

Sub-pathway: L-ornithine and urea from L-arginine
Step 1 of 1: arginase (EC 3.5.3.1). Genes: EKO04_006730 (A0A8H7MFY5)
  L-arginine + H2O = urea + L-ornithine [RHEA:20569]

Pathway: urea cycle (nitrogen metabolism) in Ascochyta lentis.
